Pathway: Ubiquinone and other terpenoid-quinone biosynthesis - Gardnerella vaginalis HMP9231
KEGG pathway gvh00130
Organism: Gardnerella vaginalis HMP9231 (Prokaryotes > Bacteria > Actinomycetota > Gardnerella)
Derived from the reference map by orthology, which does not show that the pathway is active here.
Class: Metabolism > Metabolism of cofactors and vitamins

Ubiquinone (UQ), also called coenzyme Q, and plastoquinone (PQ) are electron carriers in oxidative phosphorylation and photosynthesis, respectively. The quinoid nucleus of ubiquinone is derived from the shikimate pathway; 4-hydroxybenzoate is directly formed from chorismate in bacteria, while it can be formed from either chorismate or tyrosine in yeast. The following biosynthesis of terpenoid moiety involves reactions of prenylation, decarboxylation, and three hydroxylations alternating with three methylations. The order of these reactions are somewhat different between bacteria and yeast. Phylloquinone (vitamin K1), menaquinone (vitamin K2), and tocopherol (vitamin E) are fat-soluble vitamins. Phylloquinone is a compound present in all photosynthetic plants serving as a cofactor for photosystem I-mediated electron transport. Menaquinone is an obligatory component of the electron-transfer pathway in bacteria.

Reactions:
* 1,4-Dihydroxy-2-naphthoate + all-trans-Polyprenyl diphosphate => Demethylmenaquinol. all-trans-Polyprenyl diphosphate + 1,4-Dihydroxy-2-naphthoate <=> Demethylmenaquinol + Diphosphate + CO2 (R10757, EC 2.5.1.74). Catalysed by 1,4-dihydroxy-2-naphthoate polyprenyltransferase: HMPREF9231_0993.
* 6-Amino-6-deoxyfutalosine => Futalosine. 6-Amino-6-deoxyfutalosine + H2O <=> Futalosine + Ammonia (R10695, EC 3.5.4.40). Catalysed by aminodeoxyfutalosine deaminase: HMPREF9231_1174.

Compounds on the reference map, across all species:
L-Tyrosine; 4-Hydroxybenzoate; p-Coumaroyl-CoA; Chorismate; Geranyl diphosphate; Geranylgeranyl diphosphate; Ubiquinol; Ubiquinone; trans-Cinnamate; Homogentisate; 4-Coumarate; Menaquinone; Isochorismate; 3-(4-Hydroxyphenyl)pyruvate; Phylloquinone; alpha-Tocopherol; gamma-Tocopherol; 2-Succinylbenzoate; 4-Hydroxybenzoyl-CoA; 2-Succinylbenzoyl-CoA; Phylloquinol; 1,4-Dihydroxy-2-naphthoate; (R)-3-(4-Hydroxyphenyl)lactate; 4-(beta-D-Glucosyloxy)benzoate; all-trans-Nonaprenyl diphosphate; Phytyl diphosphate; 2-Polyprenylphenol; (1R,6R)-6-Hydroxy-2-succinylcyclohexa-2,4-diene-1-carboxylate; Menaquinol; all-trans-Polyprenyl diphosphate; 4-Hydroxy-3-polyprenylbenzoate; Vitamin K1 epoxide; Spirodilactone; Geranylhydroquinone; 2-Phytyl-1,4-naphthoquinone; delta-Tocopherol; beta-Tocopherol; alpha-Tocotrienol; beta-Tocotrienol; gamma-Tocotrienol; delta-Tocotrienol; 1,4-Dihydroxy-2-naphthoyl-CoA; 2-Methyl-6-phytylquinol; 2,3-Dimethyl-5-phytylquinol; 2-Succinyl-5-enolpyruvyl-6-hydroxy-3-cyclohexene-1-carboxylate; Plastoquinol-9; Futalosine; Dehypoxanthine futalosine; Cyclic dehypoxanthine futalosine; 1,4-Dihydroxy-6-naphthoate; Shikonin; 2-Polyprenyl-6-hydroxyphenol; 2-Polyprenyl-6-methoxyphenol; 3,4-Dihydroxy-5-polyprenylbenzoate; 3-Methoxy-4-hydroxy-5-polyprenylbenzoate; 2-Polyprenyl-3-methyl-6-methoxy-1,4-benzoquinone; 2-Polyprenyl-3-methyl-5-hydroxy-6-methoxy-1,4-benzoquinone; 2-Methyl-6-solanyl-1,4-benzoquinol; Geranyl-hydroxybenzoate; 3''-Hydroxy-geranylhydroquinone; Deoxyshikonin; Dihydroechinofuran; Dihydroshikonofuran; Demethylmenaquinol; 2-Methoxy-6-all-trans-polyprenyl-1,4-benzoquinol; 5-Methoxy-2-methyl-3-(all-trans-polyprenyl)benzene-1,4-diol; 2,3-Epoxymenaquinone; 6-Geranylgeranyl-2-methylbenzene-1,4-diol; 6-Geranylgeranyl-2,3-dimethylbenzene-1,4-diol; 3-[(1-Carboxyvinyl)oxy]benzoate; 6-Amino-6-deoxyfutalosine; Demethylphylloquinol; 3-Demethylubiquinol; 2-Carboxy-1,4-naphthoquinone

Related pathways:
* Oxidative phosphorylation; Phenylalanine, tyrosine and tryptophan biosynthesis; Terpenoid backbone biosynthesis
